# Cell cycle organisation > germline development > embryogenesis > regulatory factor (GEX1)

Organism: Amborella trichopoda
Source: MapMan bin assignment (PLAZA 5.0)

Genes assigned to this bin (1):
- ATR0598G225

Identifier: 13.7.4.1
Parent bin: Cell cycle organisation > germline development > embryogenesis
